AGORA2 Actinomyces gerencseriae DSM 6844: Fatty acid synthesis
Organism: Actinomyces gerencseriae DSM 6844
95 reactions and 14 genes.

1. 3-oxoacyl-[acyl-carrier-protein] synthase (n-C10:0) (3OAS100), EC 2.3.1.41
   H+ + Malonyl-[acyl-carrier protein] + Octanoyl-ACP (n-C8:0ACP) -> 3-Oxodecanoyl-[acyl-carrier protein] + acyl carrier protein + CO2  (cytosol)
   Genes: (G448_RS17060 or G448_RS0108425 or G448_RS0107580 or G448_RS0108415) and unknown gene

2. 3-oxoacyl-[acyl-carrier-protein] reductase (n-C10:0) (3OAR100), EC 1.1.1.100
   3-Oxodecanoyl-[acyl-carrier protein] + H+ + NADPH <-> (R)-3-Hydroxydecanoyl-[acyl-carrier protein] + NADP+  (cytosol)
   Genes: G448_RS0108445 or G448_RS0109900 or G448_RS0101800 or G448_RS0101810

3. 10-methyl-undecanoyl-ACPmalonyl-[acyl-carrier-protein] C-acyltransferase (decarboxylating) (3OAS10M11), EC 2.3.1.41
   10-methyl-undecanoyl-ACP + H+ + Malonyl-[acyl-carrier protein] -> 12-methyl-3-oxo-tridecanoyl-ACP + acyl carrier protein + CO2  (cytosol)
   Genes: unknown gene and (G448_RS0107580 or G448_RS0108415 or G448_RS17060 or G448_RS0108425)

4. 12-methyl-3-oxo-tridecanoyl-ACPNADP+ oxidoreductase (3OAR12M13), EC 1.1.1.100
   12-methyl-3-oxo-tridecanoyl-ACP + H+ + NADPH <-> 12-methyl-3-hydroxy-tridecanoyl-ACP + NADP+  (cytosol)
   Genes: G448_RS0101800 or G448_RS0109900 or G448_RS0108445 or G448_RS0101810

5. 3-oxoacyl-[acyl-carrier-protein] synthase (n-C12:0) (3OAS120), EC 2.3.1.41
   Decanoyl-ACP (n-C10:0ACP) + H+ + Malonyl-[acyl-carrier protein] -> 3-Oxododecanoyl-[acyl-carrier protein] + acyl carrier protein + CO2  (cytosol)
   Genes: (G448_RS0108415 or G448_RS0107580 or G448_RS17060 or G448_RS0108425) and unknown gene

6. 3-oxoacyl-[acyl-carrier-protein] reductase (n-C12:0) (3OAR120), EC 1.1.1.100
   3-Oxododecanoyl-[acyl-carrier protein] + H+ + NADPH <-> (R)-3-Hydroxydodecanoyl-[acyl-carrier protein] + NADP+  (cytosol)
   Genes: G448_RS0101810 or G448_RS0101800 or G448_RS0109900 or G448_RS0108445

7. 12-methyl-tridecanoyl-ACPmalonyl-[acyl-carrier-protein] C-acyltransferase (decarboxylating) (3OAS12M13), EC 2.3.1.41
   12-methyl-tridecanoyl-ACP + H+ + Malonyl-[acyl-carrier protein] -> 14-methyl-3-oxo-pentadecanoyl-ACP + acyl carrier protein + CO2  (cytosol)
   Genes: unknown gene and (G448_RS0107580 or G448_RS0108415 or G448_RS17060 or G448_RS0108425)

8. 14-methyl-3-oxo-pentadecanoyl-ACPNADP+ oxidoreductase (3OAR14M15), EC 1.1.1.100
   14-methyl-3-oxo-pentadecanoyl-ACP + H+ + NADPH <-> 14-methyl-3-hydroxy-pentadecanoyl-ACP + NADP+  (cytosol)
   Genes: G448_RS0108445 or G448_RS0109900 or G448_RS0101800 or G448_RS0101810

9. 3-oxoacyl-[acyl-carrier-protein] synthase (n-C14:0) (3OAS140), EC 2.3.1.41
   Dodecanoyl-ACP (n-C12:0ACP) + H+ + Malonyl-[acyl-carrier protein] -> 3-Oxotetradecanoyl-[acyl-carrier protein] + acyl carrier protein + CO2  (cytosol)
   Genes: unknown gene and (G448_RS17060 or G448_RS0108425 or G448_RS0107580 or G448_RS0108415)

10. 3-oxoacyl-[acyl-carrier-protein] reductase (n-C14:0) (3OAR140), EC 1.1.1.100
   3-Oxotetradecanoyl-[acyl-carrier protein] + H+ + NADPH <-> (R)-3-Hydroxytetradecanoyl-[acyl-carrier protein] + NADP+  (cytosol)
   Genes: G448_RS0108445 or G448_RS0109900 or G448_RS0101800 or G448_RS0101810

11. 3-oxoacyl-[acyl-carrier-protein] synthase (n-C16:0) (3OAS160), EC 2.3.1.41
   H+ + Malonyl-[acyl-carrier protein] + Myristoyl-ACP (n-C14:0ACP) -> 3-Oxohexadecanoyl-[acyl-carrier protein] + acyl carrier protein + CO2  (cytosol)
   Genes: (G448_RS0108415 or G448_RS0107580 or G448_RS17060 or G448_RS0108425) and unknown gene

12. 3-oxoacyl-[acyl-carrier-protein] reductase (n-C16:0) (3OAR160), EC 1.1.1.100
   3-Oxohexadecanoyl-[acyl-carrier protein] + H+ + NADPH <-> R-3-hydroxypalmitoyl-[acyl-carrier protein] + NADP+  (cytosol)
   Genes: G448_RS0101810 or G448_RS0108445 or G448_RS0109900 or G448_RS0101800

13. 3-oxoacyl-[acyl-carrier-protein] synthase (n-C18:0) (3OAS180), EC 2.3.1.41
   H+ + Malonyl-[acyl-carrier protein] + Palmitoyl-ACP (n-C16:0ACP) -> 3-Oxooctadecanoyl-[acyl-carrier protein] + acyl carrier protein + CO2  (cytosol)
   Genes: (G448_RS17060 or G448_RS0108425 or G448_RS0108415 or G448_RS0107580) and unknown gene

14. 3-oxoacyl-[acyl-carrier-protein] reductase (n-C18:0) (3OAR180), EC 1.1.1.100
   3-Oxooctadecanoyl-[acyl-carrier protein] + H+ + NADPH <-> (R)-3-Hydroxyoctadecanoyl-[acyl-carrier protein] + NADP+  (cytosol)
   Genes: G448_RS0101810 or G448_RS0101800 or G448_RS0109900 or G448_RS0108445

15. 2-methylpropionyl-ACPmalonyl-[acyl-carrier-protein] C-acyltransferase (decarboxylating) (3OAS2M3), EC 2.3.1.41
   2-methylpropionyl-ACP,isobutyryl-ACP + H+ + Malonyl-[acyl-carrier protein] -> 4-methyl-3-oxo-pentanoyl-ACP + acyl carrier protein + CO2  (cytosol)
   Genes: unknown gene and (G448_RS0108425 or G448_RS17060 or G448_RS0107580 or G448_RS0108415)

16. 4-methyl-3-oxo-pentanoyl-ACPNADP+ oxidoreductase (3OAR4M5), EC 1.1.1.100
   4-methyl-3-oxo-pentanoyl-ACP + H+ + NADPH <-> 4-methyl-3-hydroxy-pentanoyl-ACP + NADP+  (cytosol)
   Genes: G448_RS0101810 or G448_RS0108445 or G448_RS0109900 or G448_RS0101800

17. 3-methylbutanoyl-ACPmalonyl-[acyl-carrier-protein] C-acyltransferase (decarboxylating) (3OAS3M4), EC 2.3.1.41
   3-methylbutanoyl-ACP,isovaleryl-ACP + H+ + Malonyl-[acyl-carrier protein] -> 5-methyl-3-oxo-hexanoyl-ACP + acyl carrier protein + CO2  (cytosol)
   Genes: (G448_RS0107580 or G448_RS0108415 or G448_RS0108425 or G448_RS17060) and unknown gene

18. 5-methyl-3-oxo-hexanoyl-ACPNADP+ oxidoreductase (3OAR5M6), EC 1.1.1.100
   5-methyl-3-oxo-hexanoyl-ACP + H+ + NADPH <-> 5-methyl-3-hydroxy-hexanoyl-ACP + NADP+  (cytosol)
   Genes: G448_RS0101810 or G448_RS0108445 or G448_RS0101800 or G448_RS0109900

19. 5-methyl-3-hydroxy-hexanoyl-ACP hydro-lyase (3HAD5M6), EC 4.2.1.59
   5-methyl-3-hydroxy-hexanoyl-ACP -> 5-methyl-trans-hex-2-enoyl-ACP + H2O  (cytosol)

20. 5mthex2eACP[c][e]:nad[c]P+ oxidoreductase (A-specific) (EAR5M6), EC 1.3.1.10
   5-methyl-trans-hex-2-enoyl-ACP + H+ + NADPH -> 5-methyl-hexanoyl-ACP + NADP+  (cytosol)

21. 5-methyl-hexanoyl-ACPmalonyl-[acyl-carrier-protein] C-acyltransferase (decarboxylating) (3OAS5M6), EC 2.3.1.41
   5-methyl-hexanoyl-ACP + H+ + Malonyl-[acyl-carrier protein] -> 7-methyl-3-oxo-octanoyl-ACP + acyl carrier protein + CO2  (cytosol)
   Genes: (G448_RS0107580 or G448_RS0108415 or G448_RS17060 or G448_RS0108425) and unknown gene

22. 7-methyl-3-oxo-octanoyl-ACPNADP+ oxidoreductase (3OAR7M8), EC 1.1.1.100
   7-methyl-3-oxo-octanoyl-ACP + H+ + NADPH <-> 7-methyl-3-hydroxy-octanoyl-ACP + NADP+  (cytosol)
   Genes: G448_RS0108445 or G448_RS0101800 or G448_RS0109900 or G448_RS0101810

23. 7-methyl-3-hydroxy-octanoyl-ACP hydro-lyase (3HAD7M8), EC 4.2.1.59
   7-methyl-3-hydroxy-octanoyl-ACP -> 7-methyl-trans-oct-2-enoyl-ACP + H2O  (cytosol)

24. 7mtoct2eACP[c][e]:nad[c]P+ oxidoreductase (A-specific) (EAR7M8), EC 1.3.1.10
   7-methyl-trans-oct-2-enoyl-ACP + H+ + NADPH -> 7-methyl-octanoyl-ACP + NADP+  (cytosol)

25. 7-methyl-octanoyl-ACPmalonyl-[acyl-carrier-protein] C-acyltransferase (decarboxylating) (3OAS7M8), EC 2.3.1.41
   7-methyl-octanoyl-ACP + H+ + Malonyl-[acyl-carrier protein] -> 9-methyl-3-oxo-decanoyl-ACP + acyl carrier protein + CO2  (cytosol)
   Genes: unknown gene and (G448_RS0107580 or G448_RS0108415 or G448_RS0108425 or G448_RS17060)

26. 9-methyl-3-oxo-decanoyl-ACPNADP+ oxidoreductase (3OAR9M10), EC 1.1.1.100
   9-methyl-3-oxo-decanoyl-ACP + H+ + NADPH <-> 9-methyl-3-hydroxy-decanoyl-ACP + NADP+  (cytosol)
   Genes: G448_RS0108445 or G448_RS0101800 or G448_RS0109900 or G448_RS0101810

27. 9-methyl-3-hydroxy-decanoyl-ACP hydro-lyase (3HAD9M10), EC 4.2.1.59
   9-methyl-3-hydroxy-decanoyl-ACP -> 9-methyl-trans-dec-2-enoyl-ACP + H2O  (cytosol)

28. 9mtdec2eACP[c][e]:nad[c]P+ oxidoreductase (A-specific (EAR9M10), EC 1.3.1.10
   9-methyl-trans-dec-2-enoyl-ACP + H+ + NADPH -> 9-methyl-decanoyl-ACP + NADP+  (cytosol)

29. 9-methyl-decanoyl-ACPmalonyl-[acyl-carrier-protein] C-acyltransferase (decarboxylating) (3OAS9M10), EC 2.3.1.41
   9-methyl-decanoyl-ACP + H+ + Malonyl-[acyl-carrier protein] -> 11-methyl-3-oxo-dodecanoyl-ACP + acyl carrier protein + CO2  (cytosol)
   Genes: unknown gene and (G448_RS0108425 or G448_RS17060 or G448_RS0107580 or G448_RS0108415)

30. 11-methyl-3-oxo-dodecanoyl-ACPNADP+ oxidoreductase (3OAR11M12), EC 1.1.1.100
   11-methyl-3-oxo-dodecanoyl-ACP + H+ + NADPH <-> 11-methyl-3-hydroxy-dodecanoyl-ACP + NADP+  (cytosol)
   Genes: G448_RS0108445 or G448_RS0101800 or G448_RS0109900 or G448_RS0101810

31. 11-methyl-3-hydroxy-dodecanoyl-ACP hydro-lyase (3HAD11M12), EC 4.2.1.59
   11-methyl-3-hydroxy-dodecanoyl-ACP -> 11-methyl-trans-dodec-2-enoyl-ACP + H2O  (cytosol)

32. 11mtddec2eACP[c][e]:nad[c]P+ oxidoreductase (A-specific) (EAR11M12), EC 1.3.1.10
   11-methyl-trans-dodec-2-enoyl-ACP + H+ + NADPH -> 11-methyl-dodecanoyl-ACP + NADP+  (cytosol)

33. 11-methyl-dodecanoyl-ACPmalonyl-[acyl-carrier-protein] C-acyltransferase (decarboxylating) (3OAS11M12), EC 2.3.1.41
   11-methyl-dodecanoyl-ACP + H+ + Malonyl-[acyl-carrier protein] -> 13-methyl-3-oxo-tetra-decanoyl-ACP + acyl carrier protein + CO2  (cytosol)
   Genes: unknown gene and (G448_RS0108425 or G448_RS17060 or G448_RS0107580 or G448_RS0108415)

34. 13-methyl-3-oxo-tetra-decanoyl-ACPNADP+ oxidoreductase (3OAR13M14), EC 1.1.1.100
   13-methyl-3-oxo-tetra-decanoyl-ACP + H+ + NADPH <-> 13-methyl-3-hydroxy-tetra-decanoyl-ACP + NADP+  (cytosol)
   Genes: G448_RS0101810 or G448_RS0101800 or G448_RS0109900 or G448_RS0108445

35. 13-methyl-3-hydroxy-tetra-decanoyl-ACP hydro-lyase (3HAD13M14), EC 4.2.1.59
   13-methyl-3-hydroxy-tetra-decanoyl-ACP -> 13-methyl-trans-tetra-dec-2-enoyl-ACP + H2O  (cytosol)

36. 13mtmrs2eACP[c][e]:nad[c]P+ oxidoreductase (A-specific) (EAR13M14), EC 1.3.1.10
   13-methyl-trans-tetra-dec-2-enoyl-ACP + H+ + NADPH -> 13-methyl-tetra-decanoyl-ACP + NADP+  (cytosol)

37. 13-methyl-tetra-decanoyl-ACPmalonyl-[acyl-carrier-protein] C-acyltransferase (decarboxylating) (3OAS13M14), EC 2.3.1.41
   13-methyl-tetra-decanoyl-ACP + H+ + Malonyl-[acyl-carrier protein] -> 15-methyl-3-oxo-hexa-decanoyl-ACP + acyl carrier protein + CO2  (cytosol)
   Genes: (G448_RS0108415 or G448_RS0107580 or G448_RS17060 or G448_RS0108425) and unknown gene

38. 15-methyl-3-oxo-hexa-decanoyl-ACPNADP+ oxidoreductase (3OAR15M16), EC 1.1.1.100
   15-methyl-3-oxo-hexa-decanoyl-ACP + H+ + NADPH <-> 15-methyl-3-hydroxy-hexa-decanoyl-ACP + NADP+  (cytosol)
   Genes: G448_RS0101810 or G448_RS0108445 or G448_RS0101800 or G448_RS0109900

39. 15-methyl-3-hydroxy-hexa-decanoyl-ACP hydro-lyase (3HAD15M16), EC 4.2.1.59
   15-methyl-3-hydroxy-hexa-decanoyl-ACP -> 15-methyl-trans-hexa-dec-2-enoyl-ACP + H2O  (cytosol)

40. 15mtpalm2eACP[c][e]:nad[c]P+ oxidoreductase (A-specific) (EAR15M16), EC 1.3.1.10
   15-methyl-trans-hexa-dec-2-enoyl-ACP + H+ + NADPH -> 15-methyl-hexa-decanoyl-ACP + NADP+  (cytosol)

41. 4-methyl-3-oxo-hexanoyl-ACPmalonyl-[acyl-carrier-protein] C-acyltransferase (decarboxylating) (3OAS4M3O6), EC 2.3.1.41
   2-methylbutanoyl-ACP,2-methylbutyryl-ACP + H+ + Malonyl-[acyl-carrier protein] -> 4-methyl-3-oxo-hexanoyl-ACP + acyl carrier protein + CO2  (cytosol)
   Genes: (G448_RS0108415 or G448_RS0107580 or G448_RS17060 or G448_RS0108425) and unknown gene

42. 4-methyl-3-oxo-hexanoyl-ACPNADP+ oxidoreductase (3OAR4M6), EC 1.1.1.100
   4-methyl-3-oxo-hexanoyl-ACP + H+ + NADPH <-> 4-methyl-3-hydroxy-hexanoyl-ACP + NADP+  (cytosol)
   Genes: G448_RS0109900 or G448_RS0101800 or G448_RS0108445 or G448_RS0101810

43. 4-methyl-3-hydroxy-hexanoyl-ACP hydro-lyase (3HAD4M6), EC 4.2.1.59
   4-methyl-3-hydroxy-hexanoyl-ACP -> 4-methyl-trans-hex-2-enoyl-ACP + H2O  (cytosol)

44. 4mthex2eACP[c][e]:nad[c]P+ oxidoreductase (A-specific) (EAR4M6), EC 1.3.1.10
   4-methyl-trans-hex-2-enoyl-ACP + H+ + NADPH -> 4-methyl-hexanoyl-ACP + NADP+  (cytosol)

45. 4-methyl-hexanoyl-ACPmalonyl-[acyl-carrier-protein] C-acyltransferase (decarboxylating) (3OAS4M6), EC 2.3.1.41
   4-methyl-hexanoyl-ACP + H+ + Malonyl-[acyl-carrier protein] -> 6-methyl-3-oxo-octanoyl-ACP + acyl carrier protein + CO2  (cytosol)
   Genes: unknown gene and (G448_RS17060 or G448_RS0108425 or G448_RS0107580 or G448_RS0108415)

46. 6-methyl-3-oxo-octanoyl-ACPNADP+ oxidoreductase (3OAR6M8), EC 1.1.1.100
   6-methyl-3-oxo-octanoyl-ACP + H+ + NADPH <-> 6-methyl-3-hydroxy-octanoyl-ACP + NADP+  (cytosol)
   Genes: G448_RS0101810 or G448_RS0109900 or G448_RS0101800 or G448_RS0108445

47. 6-methyl-3-hydroxy-octanoyl-ACP hydro-lyase (3HAD6M8), EC 4.2.1.59
   6-methyl-3-hydroxy-octanoyl-ACP -> 6-methyl-trans-oct-2-enoyl-ACP + H2O  (cytosol)

48. 6mtoct2eACP[c][e]:nad[c]P+ oxidoreductase (A-specific) (EAR6M8), EC 1.3.1.10
   6-methyl-trans-oct-2-enoyl-ACP + H+ + NADPH -> 6-methyl-octanoyl-ACP + NADP+  (cytosol)

49. 6-methyl-octanoyl-ACPmalonyl-[acyl-carrier-protein] C-acyltransferase (decarboxylating) (3OAS6M8), EC 2.3.1.41
   6-methyl-octanoyl-ACP + H+ + Malonyl-[acyl-carrier protein] -> 8-methyl-3-oxo-decanoyl-ACP + acyl carrier protein + CO2  (cytosol)
   Genes: unknown gene and (G448_RS0108425 or G448_RS17060 or G448_RS0108415 or G448_RS0107580)

50. 8-methyl-3-oxo-decanoyl-ACPNADP+ oxidoreductase (3OAR8M10), EC 1.1.1.100
   8-methyl-3-oxo-decanoyl-ACP + H+ + NADPH <-> 8-methyl-3-hydroxy-decanoyl-ACP + NADP+  (cytosol)
   Genes: G448_RS0101810 or G448_RS0108445 or G448_RS0109900 or G448_RS0101800

51. 8-methyl-3-hydroxy-decanoyl-ACP hydro-lyase (3HAD8M10), EC 4.2.1.59
   8-methyl-3-hydroxy-decanoyl-ACP -> 8-methyl-trans-dec-2-enoyl-ACP + H2O  (cytosol)

52. 8mtdec2eACP[c][e]:nad[c]P+ oxidoreductase (A-specific) (EAR8M10), EC 1.3.1.10
   8-methyl-trans-dec-2-enoyl-ACP + H+ + NADPH -> 8-methyl-decanoyl-ACP + NADP+  (cytosol)

53. 8-methyl-decanoyl-ACPmalonyl-[acyl-carrier-protein] C-acyltransferase (decarboxylating) (3OAS8M10), EC 2.3.1.41
   8-methyl-decanoyl-ACP + H+ + Malonyl-[acyl-carrier protein] -> 10-methyl-3-oxo-dodecanoyl-ACP + acyl carrier protein + CO2  (cytosol)
   Genes: (G448_RS0108425 or G448_RS17060 or G448_RS0107580 or G448_RS0108415) and unknown gene

54. 10-methyl-3-oxo-dodecanoyl-ACPNADP+ oxidoreductase (3OAR10M12), EC 1.1.1.100
   10-methyl-3-oxo-dodecanoyl-ACP + H+ + NADPH <-> 10-methyl-3-hydroxy-dodecanoyl-ACP + NADP+  (cytosol)
   Genes: G448_RS0108445 or G448_RS0101800 or G448_RS0109900 or G448_RS0101810

55. 10-methyl-3-hydroxy-dodecanoyl-ACP hydro-lyase (3HAD10M12), EC 4.2.1.59
   10-methyl-3-hydroxy-dodecanoyl-ACP -> 10-methyl-trans-dodec-2-enoyl-ACP + H2O  (cytosol)

56. 10mtddec2eACP[c][e]:nad[c]P+ oxidoreductase (A-specific) (EAR10M12), EC 1.3.1.10
   10-methyl-trans-dodec-2-enoyl-ACP + H+ + NADPH -> 10-methyl-dodecanoyl-ACP + NADP+  (cytosol)

57. 10-methyl-dodecanoyl-ACPmalonyl-[acyl-carrier-protein] C-acyltransferase (decarboxylating) (3OAS10M12), EC 2.3.1.41
   10-methyl-dodecanoyl-ACP + H+ + Malonyl-[acyl-carrier protein] -> 12-methyl-3-oxo-tetra-decanoyl-ACP + acyl carrier protein + CO2  (cytosol)
   Genes: (G448_RS17060 or G448_RS0108425 or G448_RS0108415 or G448_RS0107580) and unknown gene

58. 12-methyl-3-oxo-tetra-decanoyl-ACPNADP+ oxidoreductase (3OAR12M14), EC 1.1.1.100
   12-methyl-3-oxo-tetra-decanoyl-ACP + H+ + NADPH <-> 12-methyl-3-hydroxy-tetra-decanoyl-ACP + NADP+  (cytosol)
   Genes: G448_RS0101810 or G448_RS0108445 or G448_RS0109900 or G448_RS0101800

59. 12-methyl-3-hydroxy-tetra-decanoyl-ACP hydro-lyase (3HAD12M14), EC 4.2.1.59
   12-methyl-3-hydroxy-tetra-decanoyl-ACP -> 12-methyl-trans-tetra-dec-2-enoyl-ACP + H2O  (cytosol)

60. 12mtmrs2eACP[c][e]:nad[c]P+ oxidoreductase (A-specific) (EAR12M14), EC 1.3.1.10
   12-methyl-trans-tetra-dec-2-enoyl-ACP + H+ + NADPH -> 12-methyl-tetra-decanoyl-ACP + NADP+  (cytosol)

61. 12-methyl-tetra-decanoyl-ACPmalonyl-[acyl-carrier-protein] C-acyltransferase (decarboxylating) (3OAS12M14), EC 2.3.1.41
   12-methyl-tetra-decanoyl-ACP + H+ + Malonyl-[acyl-carrier protein] -> 14-methyl-3-oxo-hexa-decanoyl-ACP + acyl carrier protein + CO2  (cytosol)
   Genes: (G448_RS0107580 or G448_RS0108415 or G448_RS0108425 or G448_RS17060) and unknown gene

62. 14-methyl-3-oxo-hexa-decanoyl-ACPNADP+ oxidoreductase (3OAR14M16), EC 1.1.1.100
   14-methyl-3-oxo-hexa-decanoyl-ACP + H+ + NADPH <-> 14-methyl-3-hydroxy-hexa-decanoyl-ACP + NADP+  (cytosol)
   Genes: G448_RS0109900 or G448_RS0101800 or G448_RS0108445 or G448_RS0101810

63. 14-methyl-3-hydroxy-hexa-decanoyl-ACP hydro-lyase (3HAD14M16), EC 4.2.1.59
   14-methyl-3-hydroxy-hexa-decanoyl-ACP -> 14-methyl-trans-hexa-dec-2-enoyl-ACP + H2O  (cytosol)

64. 14mtpalm2eACP[c][e]:nad[c]P+ oxidoreductase (A-specific) (EAR14M16), EC 1.3.1.10
   14-methyl-trans-hexa-dec-2-enoyl-ACP + H+ + NADPH -> 14-methyl-hexa-decanoyl-ACP + NADP+  (cytosol)

65. 4-methyl-pentanoyl-ACPmalonyl-[acyl-carrier-protein] C-acyltransferase (decarboxylating) (3OAS4M5), EC 2.3.1.41
   4-methyl-pentanoyl-ACP + H+ + Malonyl-[acyl-carrier protein] -> 6-methyl-3-oxo-heptanoyl-ACP + acyl carrier protein + CO2  (cytosol)
   Genes: unknown gene and (G448_RS0108415 or G448_RS0107580 or G448_RS0108425 or G448_RS17060)

66. 6-methyl-3-oxo-heptanoyl-ACPNADP+ oxidoreductase (3OAR6M7), EC 1.1.1.100
   6-methyl-3-oxo-heptanoyl-ACP + H+ + NADPH <-> 6-methyl-3-hydroxy-heptanoyl-ACP + NADP+  (cytosol)
   Genes: G448_RS0101810 or G448_RS0108445 or G448_RS0101800 or G448_RS0109900

67. 3-oxoacyl-[acyl-carrier-protein] synthase (n-C6:0) (3OAS60), EC 2.3.1.41
   Butyryl-ACP (n-C4:0ACP) + H+ + Malonyl-[acyl-carrier protein] -> 3-Oxohexanoyl-[acyl-carrier protein] + acyl carrier protein + CO2  (cytosol)
   Genes: unknown gene and (G448_RS0107580 or G448_RS0108415 or G448_RS0108425 or G448_RS17060)

68. 3-oxoacyl-[acyl-carrier-protein] reductase (n-C6:0) (3OAR60), EC 1.1.1.100
   3-Oxohexanoyl-[acyl-carrier protein] + H+ + NADPH <-> (R)-3-Hydroxyhexanoyl-[acyl-carrier protein] + NADP+  (cytosol)
   Genes: G448_RS0108445 or G448_RS0109900 or G448_RS0101800 or G448_RS0101810

69. 6-methyl-heptanoyl-ACPmalonyl-[acyl-carrier-protein] C-acyltransferase (decarboxylating) (3OAS6M7), EC 2.3.1.41
   6-methyl-heptanoyl-ACP + H+ + Malonyl-[acyl-carrier protein] -> 8-methyl-3-oxo-nonanoyl-ACP + acyl carrier protein + CO2  (cytosol)
   Genes: (G448_RS0108425 or G448_RS17060 or G448_RS0107580 or G448_RS0108415) and unknown gene

70. 8-methyl-3-oxo-nonanoyl-ACPNADP+ oxidoreductase (3OAR8M9), EC 1.1.1.100
   8-methyl-3-oxo-nonanoyl-ACP + H+ + NADPH <-> 8-methyl-3-hydroxy-nonanoyl-ACP + NADP+  (cytosol)
   Genes: G448_RS0101810 or G448_RS0108445 or G448_RS0109900 or G448_RS0101800

71. 3-oxoacyl-[acyl-carrier-protein] synthase (n-C8:0) (3OAS80), EC 2.3.1.41
   H+ + Hexanoyl-ACP (n-C6:0ACP) + Malonyl-[acyl-carrier protein] -> 3-Oxooctanoyl-[acyl-carrier protein] + acyl carrier protein + CO2  (cytosol)
   Genes: unknown gene and (G448_RS0108415 or G448_RS0107580 or G448_RS17060 or G448_RS0108425)

72. 3-oxoacyl-[acyl-carrier-protein] reductase (n-C8:0) (3OAR80), EC 1.1.1.100
   3-Oxooctanoyl-[acyl-carrier protein] + H+ + NADPH <-> (R)-3-Hydroxyoctanoyl-[acyl-carrier protein] + NADP+  (cytosol)
   Genes: G448_RS0101810 or G448_RS0101800 or G448_RS0109900 or G448_RS0108445

73. 8-methyl-nonanoyl-ACPmalonyl-[acyl-carrier-protein] C-acyltransferase (decarboxylating) (3OAS8M9), EC 2.3.1.41
   8-methyl-nonanoyl-ACP + H+ + Malonyl-[acyl-carrier protein] -> 10-methyl-3-oxo-undecanoyl-ACP + acyl carrier protein + CO2  (cytosol)
   Genes: (G448_RS0108425 or G448_RS17060 or G448_RS0108415 or G448_RS0107580) and unknown gene

74. 10-methyl-3-oxo-undecanoyl-ACPNADP+ oxidoreductase (3OAR10M11), EC 1.1.1.100
   10-methyl-3-oxo-undecanoyl-ACP + H+ + NADPH <-> 10-methyl-3-hydroxy-undecanoyl-ACP + NADP+  (cytosol)
   Genes: G448_RS0101810 or G448_RS0108445 or G448_RS0101800 or G448_RS0109900

75. 3-hydroxyacyl-CoA dehydratase (3-hydroxybutanoyl-CoA) (ECOAH1), EC 4.2.1.17
   (S)-3-hydroxybutanoyl-CoA(4-) <-> crotonoyl-CoA(4-) + H2O  (cytosol)
   Genes: G448_RS17025

76. 3-hydroxyacyl-CoA dehydratase (3-hydroxyisobutyryl-CoA) (ECOAH12), EC 4.2.1.17
   2-Methylprop-2-enoyl-CoA + H2O -> (S)-3-Hydroxyisobutyryl-CoA  (cytosol)
   Genes: G448_RS17025

77. 3-hydroxyacyl-CoA dehydratase (3-hydroxyoctanoyl-CoA) (ECOAH3), EC 4.2.1.17
   (S)-3-Hydroxyoctanoyl-CoA <-> H2O + trans-Oct-2-enoyl-CoA  (cytosol)
   Genes: G448_RS17025

78. 3-hydroxyacyl-CoA dehydratase (3-hydroxydecanoyl-CoA) (ECOAH4), EC 4.2.1.17
   (S)-3-Hydroxydecanoyl-CoA <-> trans-Dec-2-enoyl-CoA + H2O  (cytosol)
   Genes: G448_RS17025

79. 3-hydroxyacyl-CoA dehydratase (3-hydroxydodecanoyl-CoA) (ECOAH5), EC 4.2.1.17
   (S)-3-Hydroxydodecanoyl-CoA <-> trans-Dodec-2-enoyl-CoA + H2O  (cytosol)
   Genes: G448_RS17025

80. 3-hydroxyacyl-CoA dehydratase (3-hydroxytetradecanoyl-CoA) (ECOAH6), EC 4.2.1.17
   (S)-3-Hydroxytetradecanoyl-CoA <-> H2O + trans-Tetradec-2-enoyl-CoA  (cytosol)
   Genes: G448_RS17025

81. 3-hydroxyacyl-CoA dehydratase (3-hydroxyhexadecanoyl-CoA) (ECOAH7), EC 4.2.1.17
   (S)-3-Hydroxyhexadecanoyl-CoA <-> H2O + trans-Hexadec-2-enoyl-CoA  (cytosol)
   Genes: G448_RS17025

82. 2-Methylprop-2-enoyl-CoA (2-Methylbut-2-enoyl-CoA) (ECOAH9), EC 4.2.1.17
   2-methylcrotonoyl-CoA(4-) + H2O <-> (2S,3S)-3-hydroxy-2-methylbutanoyl-CoA(4-)  (cytosol)
   Genes: G448_RS17025

83. Fatty-Acid- Coenzyme A Ligase (Tetradecanoate) (FACOAL140i), EC 6.2.1.3
   ATP + CoA + tetradecanoate (n-C14:0) -> AMP + Diphosphate + Tetradecanoyl-CoA (n-C14:0CoA)  (cytosol)
   Genes: G448_RS0101190 or G448_RS0101185 or G448_RS14550 or G448_RS0100580 or G448_RS0100575

84. C160 Fatty Acid Activation (FACOAL160i), EC 6.2.1.3
   ATP + CoA + Hexadecanoate (n-C16:0) -> AMP + Palmitoyl-CoA (n-C16:0CoA) + Diphosphate  (cytosol)
   Genes: G448_RS0101190 or G448_RS0101185 or G448_RS14550 or G448_RS0100580 or G448_RS0100575

85. Fatty-Acid- Coenzyme A Ligase (Hexadecenoate) (FACOAL161)
   ATP + CoA + Hexadecenoate (n-C16:1) <-> AMP + Hexadecenoyl-CoA (n-C16:1CoA) + Diphosphate  (cytosol)
   Genes: G448_RS0100580 or G448_RS0100575 or G448_RS0101185 or G448_RS14550 or G448_RS0101190

86. C180 Fatty Acid Activation (FACOAL180i), EC 6.2.1.3
   ATP + CoA + octadecanoate (n-C18:0) -> AMP + Diphosphate + Stearoyl-CoA (n-C18:0CoA)  (cytosol)
   Genes: G448_RS0101185 or G448_RS14550 or G448_RS0101190 or G448_RS0100580 or G448_RS0100575

87. C181 Fatty Acid Activation (FACOAL181i), EC 6.2.1.3
   ATP + CoA + octadecenoate (n-C18:1) -> AMP + Octadecenoyl-CoA (n-C18:1CoA) + Diphosphate  (cytosol)
   Genes: G448_RS0100575 or G448_RS0100580 or G448_RS14550 or G448_RS0101185 or G448_RS0101190

88. fatty-acid--CoA ligase (ANTEISO15) (FACOALAI15), EC 6.2.1.3
   ATP + CoA + Fatty acid (Anteiso-C15:0) <-> fa4coa,Anteiso-C15:0 CoA Anteisopentadecanoyl-CoA + AMP + Diphosphate  (cytosol)
   Genes: G448_RS0100580 or G448_RS0100575 or G448_RS0101190 or G448_RS0101185 or G448_RS14550

89. fatty-acid--CoA ligase (ANTEISO17) (FACOALAI17), EC 6.2.1.3
   ATP + CoA + Fatty acid (Anteiso-C17:0) <-> fa12coa,Anteiso-C17:0 CoA Anteisoheptadecanoyl-CoA + AMP + Diphosphate  (cytosol)
   Genes: G448_RS0100575 or G448_RS0100580 or G448_RS0101190 or G448_RS14550 or G448_RS0101185

90. fatty-acid--CoA ligase (ISO14) (FACOALI14), EC 6.2.1.3
   ATP + CoA + Fatty acid (Iso-C14:0) <-> AMP + fa1coa,Iso-C14:0 CoA Isotetradecanoyl-CoA + Diphosphate  (cytosol)
   Genes: G448_RS0100575 or G448_RS0100580 or G448_RS0101190 or G448_RS14550 or G448_RS0101185

91. fatty-acid--CoA ligase (ISO15) (FACOALI15), EC 6.2.1.3
   ATP + CoA + Fatty acid (Iso-C15:0) <-> AMP + fa3coa,Iso-C15:0 CoA Isopentadecanoyl-CoA + Diphosphate  (cytosol)
   Genes: G448_RS0101185 or G448_RS14550 or G448_RS0101190 or G448_RS0100580 or G448_RS0100575

92. fatty-acid--CoA ligase (ISO16) (FACOALI16), EC 6.2.1.3
   ATP + CoA + Fatty acid (iso-C16:0) <-> AMP + fa6coa,Iso-C16:0 CoA Isohexadecanoyl-CoA + Diphosphate  (cytosol)
   Genes: G448_RS0100580 or G448_RS0100575 or G448_RS0101185 or G448_RS14550 or G448_RS0101190

93. fatty-acid--CoA ligase (ISO17) (FACOALI17), EC 6.2.1.3
   ATP + CoA + Fatty acid (Iso-C17:0) <-> AMP + fa11coa, Iso-C17:0 CoA Isoheptadecanoyl-CoA + Diphosphate  (cytosol)
   Genes: G448_RS14550 or G448_RS0101185 or G448_RS0101190 or G448_RS0100575 or G448_RS0100580

94. beta-ketoacyl-ACP synthase (KAS14), EC 2.3.1.41
   Acetyl-ACP + H+ + Malonyl-[acyl-carrier protein] -> acyl carrier protein + Acetoacetyl-ACP + CO2  (cytosol)
   Genes: (G448_RS0108415 or G448_RS0107580 or G448_RS17060 or G448_RS0108425) and unknown gene

95. 3-oxoacyl-[acyl-carrier-protein] reductase (n-C4:0) (3OAR40), EC 1.1.1.100
   Acetoacetyl-ACP + H+ + NADPH <-> (3R)-3-Hydroxyacyl-[acyl-carrier protein] + NADP+  (cytosol)
   Genes: G448_RS0101810 or G448_RS0101800 or G448_RS0109900 or G448_RS0108445

Genes: G448_RS0108445, G448_RS0109900, G448_RS0101800, G448_RS0101810, G448_RS17060, G448_RS0108425, G448_RS0107580, G448_RS0108415, G448_RS17025, G448_RS0101190, G448_RS0101185, G448_RS14550, G448_RS0100580, G448_RS0100575